AGORA2 Paeniclostridium sordellii DA108: Exchange/demand reaction
Organism: Paeniclostridium sordellii DA108
150 reactions and 111 genes.
Reactions are grouped by the subsystem they have in other AGORA2 strains.

- ATP + H2O → ADP + H+ + phosphate in the cytoplasm. Demand for ATP, Cytosolic, no gene assigned. MetaNetX MNXR892.
- → DNA replication in the cytoplasm. DNA replication, encoded by Paeniclostridium_sordellii_DA108__.RAST.CDS.3359 and (Paeniclostridium_sordellii_DA108__.RAST.CDS.111 or Paeniclostridium_sordellii_DA108__.RAST.CDS.2075) and unknown gene and Paeniclostridium_sordellii_DA108__.RAST.CDS.44 and unknown genes and Paeniclostridium_sordellii_DA108__.RAST.CDS.2092 and Paeniclostridium_sordellii_DA108__.RAST.CDS.2851 and Paeniclostridium_sordellii_DA108__.RAST.CDS.2177 and Paeniclostridium_sordellii_DA108__.RAST.CDS.1515 and (Paeniclostridium_sordellii_DA108__.RAST.CDS.283 or Paeniclostridium_sordellii_DA108__.RAST.CDS.3384 or Paeniclostridium_sordellii_DA108__.RAST.CDS.2979) and Paeniclostridium_sordellii_DA108__.RAST.CDS.2850 and Paeniclostridium_sordellii_DA108__.RAST.CDS.268 and Paeniclostridium_sordellii_DA108__.RAST.CDS.3073 and Paeniclostridium_sordellii_DA108__.RAST.CDS.3040 and Paeniclostridium_sordellii_DA108__.RAST.CDS.2702 and Paeniclostridium_sordellii_DA108__.RAST.CDS.3364 and Paeniclostridium_sordellii_DA108__.RAST.CDS.89 and unknown gene and Paeniclostridium_sordellii_DA108__.RAST.CDS.3358 and Paeniclostridium_sordellii_DA108__.RAST.CDS.3362 and unknown gene and (Paeniclostridium_sordellii_DA108__.RAST.CDS.2811 or Paeniclostridium_sordellii_DA108__.RAST.CDS.3045 or Paeniclostridium_sordellii_DA108__.RAST.CDS.1535).
- → Protein biosynthesis in the cytoplasm. Protein biosynthesis, encoded by Paeniclostridium_sordellii_DA108__.RAST.CDS.1426 and Paeniclostridium_sordellii_DA108__.RAST.CDS.1490 and Paeniclostridium_sordellii_DA108__.RAST.CDS.2084 and Paeniclostridium_sordellii_DA108__.RAST.CDS.2403 and Paeniclostridium_sordellii_DA108__.RAST.CDS.1440 and Paeniclostridium_sordellii_DA108__.RAST.CDS.3137 and unknown gene and Paeniclostridium_sordellii_DA108__.RAST.CDS.2164 and Paeniclostridium_sordellii_DA108__.RAST.CDS.1428 and Paeniclostridium_sordellii_DA108__.RAST.CDS.1409 and Paeniclostridium_sordellii_DA108__.RAST.CDS.1424 and unknown gene and Paeniclostridium_sordellii_DA108__.RAST.CDS.1429 and Paeniclostridium_sordellii_DA108__.RAST.CDS.2778 and (Paeniclostridium_sordellii_DA108__.RAST.CDS.3189 or Paeniclostridium_sordellii_DA108__.RAST.CDS.1248) and Paeniclostridium_sordellii_DA108__.RAST.CDS.1549 and Paeniclostridium_sordellii_DA108__.RAST.CDS.2175 and Paeniclostridium_sordellii_DA108__.RAST.CDS.1486 and Paeniclostridium_sordellii_DA108__.RAST.CDS.1431 and Paeniclostridium_sordellii_DA108__.RAST.CDS.1517 and Paeniclostridium_sordellii_DA108__.RAST.CDS.3227 and unknown gene and Paeniclostridium_sordellii_DA108__.RAST.CDS.1481 and Paeniclostridium_sordellii_DA108__.RAST.CDS.1421 and Paeniclostridium_sordellii_DA108__.RAST.CDS.2669 and Paeniclostridium_sordellii_DA108__.RAST.CDS.3365 and Paeniclostridium_sordellii_DA108__.RAST.CDS.3138 and Paeniclostridium_sordellii_DA108__.RAST.CDS.1437 and Paeniclostridium_sordellii_DA108__.RAST.CDS.2195 and Paeniclostridium_sordellii_DA108__.RAST.CDS.1439 and Paeniclostridium_sordellii_DA108__.RAST.CDS.1432 and Paeniclostridium_sordellii_DA108__.RAST.CDS.1423 and Paeniclostridium_sordellii_DA108__.RAST.CDS.1422 and Paeniclostridium_sordellii_DA108__.RAST.CDS.1484 and Paeniclostridium_sordellii_DA108__.RAST.CDS.3145 and Paeniclostridium_sordellii_DA108__.RAST.CDS.1413 and Paeniclostridium_sordellii_DA108__.RAST.CDS.2703 and Paeniclostridium_sordellii_DA108__.RAST.CDS.1414 and Paeniclostridium_sordellii_DA108__.RAST.CDS.3129 and Paeniclostridium_sordellii_DA108__.RAST.CDS.1436 and (Paeniclostridium_sordellii_DA108__.RAST.CDS.1117 or Paeniclostridium_sordellii_DA108__.RAST.CDS.3228) and Paeniclostridium_sordellii_DA108__.RAST.CDS.2153 and Paeniclostridium_sordellii_DA108__.RAST.CDS.32 and Paeniclostridium_sordellii_DA108__.RAST.CDS.2777 and Paeniclostridium_sordellii_DA108__.RAST.CDS.1427 and Paeniclostridium_sordellii_DA108__.RAST.CDS.1412 and Paeniclostridium_sordellii_DA108__.RAST.CDS.1485 and Paeniclostridium_sordellii_DA108__.RAST.CDS.201 and Paeniclostridium_sordellii_DA108__.RAST.CDS.3133 and Paeniclostridium_sordellii_DA108__.RAST.CDS.3389 and Paeniclostridium_sordellii_DA108__.RAST.CDS.2671 and Paeniclostridium_sordellii_DA108__.RAST.CDS.75 and Paeniclostridium_sordellii_DA108__.RAST.CDS.2192 and Paeniclostridium_sordellii_DA108__.RAST.CDS.2764 and Paeniclostridium_sordellii_DA108__.RAST.CDS.3459 and Paeniclostridium_sordellii_DA108__.RAST.CDS.1420 and Paeniclostridium_sordellii_DA108__.RAST.CDS.1438 and Paeniclostridium_sordellii_DA108__.RAST.CDS.1425 and Paeniclostridium_sordellii_DA108__.RAST.CDS.1403 and Paeniclostridium_sordellii_DA108__.RAST.CDS.1434 and Paeniclostridium_sordellii_DA108__.RAST.CDS.1404 and Paeniclostridium_sordellii_DA108__.RAST.CDS.3383 and Paeniclostridium_sordellii_DA108__.RAST.CDS.1480 and Paeniclostridium_sordellii_DA108__.RAST.CDS.3385 and Paeniclostridium_sordellii_DA108__.RAST.CDS.3451 and Paeniclostridium_sordellii_DA108__.RAST.CDS.1433 and (Paeniclostridium_sordellii_DA108__.RAST.CDS.1467 or Paeniclostridium_sordellii_DA108__.RAST.CDS.1134) and Paeniclostridium_sordellii_DA108__.RAST.CDS.2088 and Paeniclostridium_sordellii_DA108__.RAST.CDS.3001 and Paeniclostridium_sordellii_DA108__.RAST.CDS.1430 and Paeniclostridium_sordellii_DA108__.RAST.CDS.2682 and Paeniclostridium_sordellii_DA108__.RAST.CDS.2836 and unknown gene and (Paeniclostridium_sordellii_DA108__.RAST.CDS.2901 or Paeniclostridium_sordellii_DA108__.RAST.CDS.1411) and Paeniclostridium_sordellii_DA108__.RAST.CDS.1435 and Paeniclostridium_sordellii_DA108__.RAST.CDS.1469 and Paeniclostridium_sordellii_DA108__.RAST.CDS.3132.
- → RNA transcription in the cytoplasm. RNA transcription, encoded by Paeniclostridium_sordellii_DA108__.RAST.CDS.2094 and unknown genes and Paeniclostridium_sordellii_DA108__.RAST.CDS.1482 and unknown gene and Paeniclostridium_sordellii_DA108__.RAST.CDS.2085 and unknown gene and (Paeniclostridium_sordellii_DA108__.RAST.CDS.2943 or Paeniclostridium_sordellii_DA108__.RAST.CDS.1483) and Paeniclostridium_sordellii_DA108__.RAST.CDS.1541 and (Paeniclostridium_sordellii_DA108__.RAST.CDS.269 or Paeniclostridium_sordellii_DA108__.RAST.CDS.2430) and Paeniclostridium_sordellii_DA108__.RAST.CDS.2124 and Paeniclostridium_sordellii_DA108__.RAST.CDS.3366 and Paeniclostridium_sordellii_DA108__.RAST.CDS.1410.
Boundary reactions, cytoplasm, leaves the system: 4-Hydroxy-benzyl alcohol; 5-deoxyribose; Hydroquinone; Biotin.
Boundary reactions, extracellular, both ways: 1,2-Diacyl-sn-glycerol (dioctadecanoyl, n-C18:0); meso-2,6-Diaminoheptanedioate; 4-Aminobutanoate; L-cysteate(1-); Acetate; Acetaldehyde; N-acetyl-D-glucosamine; Adenosine; Adenosylcobalamin; D-alanine; L-alanine; L-alanyl-L-aspartate; L-alanyl-L-glutamine; L-alanyl-L-glutamate; L-alanylglycine; L-alanyl-L-histidine; L-alanyl-L-leucine; L-alanyl-L-threonine; Arbutin; L-arginine; Arsenobetaine; arsenite; arsenate; L-aspartate; (R)-3-hydroxybutyrate; Biotin; Butyrate; butanesulfonate; calcium(2+); Cob(I)alamin; Cob(II)alamin; Cadmium; cellobiose; L-cysteinylglycine; Methanethiol; Chloride; Carbon dioxide; Co2+; chromate; Cu2+; Cytidine; 2-deoxyadenosine; Deoxycytidine; Deoxyguanosine; Deoxyinosine; 2-deoxy-D-ribose; Deoxyuridine; ethanesulfonate; Ethanol; Fe2+; Fe3+; Ferrichrome; Formate; D-Fructose; galactitol; D-Glucosamine; glycolaldehyde; D-glucose; L-glutamate; Glycine; Glycyl-L-asparagine; Glycyl-L-aspartate; glycine betaine; Glycerol; Glycerol 3-phosphate; Gly-Cys; Glycyl-L-glutamine; Glycyl-L-glutamate; Glycylleucine; Glycyl-L-methionine; Glycylphenylalanine; Glycylproline; Glycyl-L-tyrosine; proton; Hydrogen; Water; hexanesulfonate; Hg2+; L-histidine; Hypoxanthine; L-isoleucine; Indole; Inosine; Isethionic acid; Isobutyrate, 2-Methylpropanoate; Isocaproate; Isovalerate, 3-Methylbutanoate; potassium; D-lactate; L-leucine; L-lysine; Maltose; D-Mannose; L-methionine; L-methionyl-L-alanine; magnesium; Mn2+; D-Mannitol; 3-(n-Morpholino)Propanesulfonic Acid; Menaquinone 7; methanesulfonate; Sodium; Nicotinate; Ammonium; O2; Ornithine; phenylacetate; Lead; L-phenylalanine; Protoheme; keto-phenylpyruvate; hydrogenphosphate; (R)-Pantothenate; Propionate; L-proline; Putrescine; Ubiquinone-8; D-ribose; Riboflavin; Salicin; D-glucitol; L-serine; Siroheme; sulfate; Spermidine; Succinate; Sucrose; sulfoacetate; Taurine; Thiamin; L-threonine; Thymidine; Trehalose; L-tryptophan; L-tyrosine; uracil; Urea; Uridine; L-valine; Zinc.
Boundary reactions, cytoplasm, both ways: Produced biomass; Peptidoglycan polymer (n-1 subunits).